# RNA degradation - Microbacterium galbinum
KEGG pathway mgab03018
Organism: Microbacterium galbinum (Prokaryotes > Bacteria > Actinomycetota > Microbacterium)
Derived from the reference map by orthology, which does not show that the pathway is active here.
Only part of this genome's gene assignments is listed here.
Class: Genetic Information Processing > Folding, sorting and degradation

[Genes]
- KV396_02090: RNA degradosome polyphosphate kinase [K00937; EC 2.7.4.1]
- KV396_13230: polyribonucleotide nucleotidyltransferase [K00962; EC 2.7.7.8]
- eno (KV396_11585): (GenBank) phosphopyruvate hydratase [K01689; EC 4.2.1.11]
- rho (KV396_12850): transcription termination factor Rho [K03628]
- recQ (KV396_08990): (GenBank) DNA helicase RecQ [K03654; EC 5.6.2.4]
- KV396_11280: DEAD/DEAH box helicase [K03654; EC 5.6.2.4]
- dnaK (KV396_05070): molecular chaperone DnaK [K04043]
- groL (KV396_01890): (GenBank) chaperonin GroEL [K04077; EC 5.6.1.7]
- KV396_14010: DEAD/DEAH box helicase [K05592; EC 5.6.2.7]
- KV396_16285: Rne/Rng family ribonuclease [K08300; EC 3.1.26.12]
